Fatty acid beta-oxidation in Rubrobacter xylanophilus DSM 9941

Class: Lipid metabolism. Proteins placed by automatic annotation (unreviewed entries).

Member: 3-hydroxyacyl-CoA dehydrogenase (EC 1.1.1.35). Genes: Rxyl_2453 (Q1AT98), Rxyl_2057 (Q1AUC6)
  a (3S)-3-hydroxyacyl-CoA + NAD(+) = a 3-oxoacyl-CoA + NADH + H(+) [RHEA:22432]
